Pathway: Lipopolysaccharide biosynthesis - Pantoea phytobeneficialis
KEGG pathway ppho00540
Organism: Pantoea phytobeneficialis (Prokaryotes > Bacteria > Enterobacteria > Pantoea)
Genes are placed on KEGG's reference pathway by orthology. The organism may not use every step.
Class: Metabolism > Glycan biosynthesis and metabolism

Lipopolysaccharide (LPS) is the major component of the outer membrane of Gram-negative bacteria consisting of three domains: a hydrophobic anchor called lipid A, a non-repeating core oligosaccharide (OS) and a repetitive glycan polymer called O-antigen or O-polysaccharide (O-PS). The enzymes for the biosynthesis of lipid A are well conserved among Gram-negative bacterial species. The core OS connecting lipid A with O-antigen is divided into inner and outer parts. Five core types, K-12 and R1-R4, are identified in Escherichia coli, with the common inner part composed of Kdo (ketodeoxyoctulosonic acid) and Hep (heptose) residues and the outer part made of various sugar residues. O-antigen is the most variable part used for serotyping of pathogenic Escherichia coli, where about 170 types are known. All three domains are involved in toxicity, pathogenicity, antimicrobial resistance and other activities.

KDO2-lipid A biosynthesis, Raetz pathway, LpxL-LpxM type (module M00060, complete in this genome):
1. UDP-N-acetyl-alpha-D-glucosamine => UDP-3-O-(3-hydroxytetradecanoyl)-N-acetylglucosamine. (3R)-3-Hydroxytetradecanoyl-[acyl-carrier protein] + UDP-N-acetyl-alpha-D-glucosamine <=> Acyl-carrier protein + UDP-3-O-(3-hydroxytetradecanoyl)-N-acetylglucosamine (R04567, EC 2.3.1.129). Catalysed by UDP-N-acetylglucosamine acyltransferase: CTZ24_03945.
2. UDP-3-O-(3-hydroxytetradecanoyl)-N-acetylglucosamine => UDP-3-O-(3-hydroxytetradecanoyl)-D-glucosamine. UDP-3-O-(3-hydroxytetradecanoyl)-N-acetylglucosamine + H2O <=> UDP-3-O-(3-hydroxytetradecanoyl)-D-glucosamine + Acetate (R04587, EC 3.5.1.108). Catalysed by UDP-3-O-[3-hydroxymyristoyl] N-acetylglucosamine deacetylase: lpxC (CTZ24_03515).
3. UDP-3-O-(3-hydroxytetradecanoyl)-D-glucosamine => UDP-2,3-bis(3-hydroxytetradecanoyl)glucosamine. UDP-3-O-(3-hydroxytetradecanoyl)-D-glucosamine + (3R)-3-Hydroxytetradecanoyl-[acyl-carrier protein] <=> UDP-2,3-bis(3-hydroxytetradecanoyl)glucosamine + Acyl-carrier protein (R04550, EC 2.3.1.191). Catalysed by UDP-3-O-[3-hydroxymyristoyl] glucosamine N-acyltransferase: lpxD (CTZ24_03935).
4. UDP-2,3-bis(3-hydroxytetradecanoyl)glucosamine => Lipid X. UDP-2,3-bis(3-hydroxytetradecanoyl)glucosamine + H2O <=> UMP + Lipid X (R04549, EC 3.6.1.54). Catalysed by UDP-2,3-diacylglucosamine hydrolase: lpxH (CTZ24_05200).
5. UDP-2,3-bis(3-hydroxytetradecanoyl)glucosamine + Lipid X => Lipid A disaccharide. UDP-2,3-bis(3-hydroxytetradecanoyl)glucosamine + Lipid X <=> UDP + Lipid A disaccharide (R04606, EC 2.4.1.182). Catalysed by lipid-A-disaccharide synthase: CTZ24_03950.
6. Lipid A disaccharide => 2,3,2'3'-Tetrakis(3-hydroxytetradecanoyl)-D-glucosaminyl-1,6-beta-D-glucosamine 1,4'-bisphosphate. ATP + Lipid A disaccharide <=> ADP + 2,3,2'3'-Tetrakis(3-hydroxytetradecanoyl)-D-glucosaminyl-1,6-beta-D-glucosamine 1,4'-bisphosphate (R04657, EC 2.7.1.130). Catalysed by tetraacyldisaccharide 4'-kinase: CTZ24_06860.
7. 2,3,2'3'-Tetrakis(3-hydroxytetradecanoyl)-D-glucosaminyl-1,6-beta-D-glucosamine 1,4'-bisphosphate => 3-Deoxy-D-manno-octulosonyl-lipid IV(A). 2,3,2'3'-Tetrakis(3-hydroxytetradecanoyl)-D-glucosaminyl-1,6-beta-D-glucosamine 1,4'-bisphosphate + CMP-3-deoxy-D-manno-octulosonate <=> 3-Deoxy-D-manno-octulosonyl-lipid IV(A) + CMP (R04658, EC 2.4.99.12). Catalysed by 3-deoxy-D-manno-octulosonic-acid transferase: CTZ24_19850.
8. 3-Deoxy-D-manno-octulosonyl-lipid IV(A) => KDO2-lipid IVA. 3-Deoxy-D-manno-octulosonyl-lipid IV(A) + CMP-3-deoxy-D-manno-octulosonate <=> KDO2-lipid IVA + CMP (R05074, EC 2.4.99.13). Catalysed by 3-deoxy-D-manno-octulosonic-acid transferase: CTZ24_19850.
9. KDO2-lipid IVA => Lauroyl-KDO2-lipid IV(A). Dodecanoyl-[acyl-carrier protein] + KDO2-lipid IVA <=> Lauroyl-KDO2-lipid IV(A) + Acyl-carrier protein (R05146, EC 2.3.1.241). Catalysed by Kdo2-lipid IVA lauroyltransferase/acyltransferase: CTZ24_07730.
10. Lauroyl-KDO2-lipid IV(A) => KDO2-lipid A. Tetradecanoyl-[acp] + Lauroyl-KDO2-lipid IV(A) <=> KDO2-lipid A + Acyl-carrier protein (R05075, EC 2.3.1.243). Catalysed by lauroyl-Kdo2-lipid IVA myristoyltransferase: msbB (CTZ24_17185).

Further reactions:
  1-Dephospho-KDO2-lipid A => 1-PEtN-KDO2-lipid A. Phosphatidylethanolamine + 1-Dephospho-KDO2-lipid A <=> Diacylglycerol + 1-PEtN-KDO2-lipid A (R12202, EC 2.7.8.43). Catalysed by lipid A ethanolaminephosphotransferase: CTZ24_08970.
  Undecaprenyl phosphate alpha-L-Ara4N + 2,3,2'3'-Tetrakis(3-hydroxytetradecanoyl)-D-glucosaminyl-1,6-beta-D-glucosamine 1,4'-bisphosphate => Lipid IIA. Undecaprenyl phosphate alpha-L-Ara4N + 2,3,2'3'-Tetrakis(3-hydroxytetradecanoyl)-D-glucosaminyl-1,6-beta-D-glucosamine 1,4'-bisphosphate <=> Lipid IIA + di-trans,poly-cis-Undecaprenyl phosphate (R09773, EC 2.4.2.43). Catalysed by 4-amino-4-deoxy-L-arabinose transferase: CTZ24_21715, CTZ24_22680.
  Lipid IIA => Lipid IIB. Palmitoylphosphatidylcholine + Lipid IIA <=> 2-Acyl-sn-glycero-3-phosphocholine + Lipid IIB (R12206, EC 2.3.1.251). Catalysed by lipid IVA palmitoyltransferase: CTZ24_05420, CTZ24_22220.
  2,3,2'3'-Tetrakis(3-hydroxytetradecanoyl)-D-glucosaminyl-1,6-beta-D-glucosamine 1,4'-bisphosphate => Lipid IVB. Palmitoylphosphatidylcholine + 2,3,2'3'-Tetrakis(3-hydroxytetradecanoyl)-D-glucosaminyl-1,6-beta-D-glucosamine 1,4'-bisphosphate <=> 2-Acyl-sn-glycero-3-phosphocholine + Lipid IVB (R12187, EC 2.3.1.251). Catalysed by lipid IVA palmitoyltransferase: CTZ24_05420, CTZ24_22220.
  Undecaprenyl phosphate alpha-L-Ara4N + Lipid IVB => Lipid IIB. Undecaprenyl phosphate alpha-L-Ara4N + Lipid IVB <=> Lipid IIB + di-trans,poly-cis-Undecaprenyl phosphate (R12207, EC 2.4.2.43). Catalysed by 4-amino-4-deoxy-L-arabinose transferase: CTZ24_21715, CTZ24_22680.
  Deacyl-lipid IVA => Deacyl-lipid IVB. Palmitoylphosphatidylcholine + Deacyl-lipid IVA <=> 2-Acyl-sn-glycero-3-phosphocholine + Deacyl-lipid IVB (R12200, EC 2.3.1.251). Catalysed by lipid IVA palmitoyltransferase: CTZ24_05420, CTZ24_22220.
  KDO2-lipid IVA => (9Z)-Hexadec-9-enoyl-KDO2-lipid IV(A). Hexadecenoyl-[acyl-carrier protein] + KDO2-lipid IVA <=> (9Z)-Hexadec-9-enoyl-KDO2-lipid IV(A) + Acyl-carrier protein (R10906, EC 2.3.1.242). Catalysed by KDO2-lipid IV(A) palmitoleoyltransferase: CTZ24_19925.
  (9Z)-Hexadec-9-enoyl-KDO2-lipid IV(A) => Palmitoleoyl-myristoyl-KDO2-lipid A. Tetradecanoyl-[acp] + (9Z)-Hexadec-9-enoyl-KDO2-lipid IV(A) <=> Palmitoleoyl-myristoyl-KDO2-lipid A + Acyl-carrier protein (R12197, EC 2.3.1.243). Catalysed by lauroyl-Kdo2-lipid IVA myristoyltransferase: msbB.
  Undecaprenyl phosphate alpha-L-Ara4N + KDO2-lipid A => alpha-Kdo-(2->4)-alpha-Kdo-(2->6)-[4-P-L-Ara4N]-lipid A. KDO2-lipid A + Undecaprenyl phosphate alpha-L-Ara4N <=> alpha-Kdo-(2->4)-alpha-Kdo-(2->6)-[4-P-L-Ara4N]-lipid A + di-trans,poly-cis-Undecaprenyl phosphate (R09781, EC 2.4.2.43). Catalysed by 4-amino-4-deoxy-L-arabinose transferase: CTZ24_21715, CTZ24_22680.
  KDO2-lipid A => KDO2-lipid A 1-diphosphate. di-trans,poly-cis-Undecaprenyl diphosphate + KDO2-lipid A <=> di-trans,poly-cis-Undecaprenyl phosphate + KDO2-lipid A 1-diphosphate (R11186, EC 2.7.4.29). Catalysed by Kdo2-lipid A phosphotransferase: CTZ24_15285.
  KDO2-lipid A => PEtN-KDO2-lipid A. Phosphatidylethanolamine + KDO2-lipid A <=> 1,2-Diacyl-sn-glycerol + PEtN-KDO2-lipid A (R11204, EC 2.7.8.42). Catalysed by KDO II ethanolaminephosphotransferase: CTZ24_00580.
  KDO2-lipid A => KDO2-lipid A 1-(2-aminoethyl diphosphate). Phosphatidylethanolamine + KDO2-lipid A <=> Diacylglycerol + KDO2-lipid A 1-(2-aminoethyl diphosphate) (R11555, EC 2.7.8.43). Catalysed by lipid A ethanolaminephosphotransferase: CTZ24_08970.
  KDO2-lipid A 1-(2-aminoethyl diphosphate) => KDO2-lipid A 1,4'-bis(2-aminoethyl diphosphate). Phosphatidylethanolamine + KDO2-lipid A 1-(2-aminoethyl diphosphate) <=> Diacylglycerol + KDO2-lipid A 1,4'-bis(2-aminoethyl diphosphate) (R11557, EC 2.7.8.43). Catalysed by lipid A ethanolaminephosphotransferase: CTZ24_08970.
  KDO2-lipid A => C16-KDO2-lipid A. Palmitoylphosphatidylcholine + KDO2-lipid A <=> 2-Acyl-sn-glycero-3-phosphocholine + C16-KDO2-lipid A (R12211, EC 2.3.1.251). Catalysed by lipid IVA palmitoyltransferase: CTZ24_05420, CTZ24_22220.
  Octadecanoyl-[acyl-carrier protein] + H. pylori KDO2-lipid IVA <=> Stearoyl-KDO2-lipid IVA + Acyl-carrier protein (R12193, EC 2.3.1.-). Catalysed by Kdo2-lipid IVA lauroyltransferase/acyltransferase: CTZ24_07730.
  3-Deoxy-D-manno-octulosonyl-lipid IV(A) + CMP-3-deoxy-D-manno-octulosonate <=> Di[3-deoxy-D-manno-octulosonyl]-lipid IV(A) + CMP (R06285, EC 2.4.99.13). Catalysed by 3-deoxy-D-manno-octulosonic-acid transferase: CTZ24_19850.

Other genes on the map:
  CTZ24_19815: lipopolysaccharide heptosyltransferase RfaC [K02841; EC 2.4.99.23]
  CTZ24_19810: ADP-heptose--LPS heptosyltransferase [K02843; EC 2.4.99.24]
  rfaQ (CTZ24_19840): putative lipopolysaccharide heptosyltransferase III [K02849; EC 2.4.99.25]
  CTZ24_19835: glycosyltransferase [K19354; EC 2.4.1.-]
  CTZ24_19845: glycosyl transferase family 1 [K02844; EC 2.4.1.-]

Modules complete in this genome:
  KDO2-lipid A biosynthesis, Raetz pathway, LpxL-LpxM type (M00060)
